Pyridoxal 5'-phosphate salvage in Camellia sinensis var. sinensis

Class: Cofactor metabolism. Proteins placed by automatic annotation (unreviewed entries).

Sub-pathway: pyridoxal 5'-phosphate from pyridoxine 5'-phosphate
Step 1 of 1: pyridoxal 5'-phosphate synthase (EC 1.4.3.5). Genes: TEA_001325 (A0A4S4DE18)
  pyridoxine 5'-phosphate + O2 = pyridoxal 5'-phosphate + H2O2 [RHEA:15149]
  pyridoxamine 5'-phosphate + O2 + H2O = pyridoxal 5'-phosphate + H2O2 + NH4(+) [RHEA:15817]

Not placed at a step:
Other members. Genes: TEA_008160 (A0A4S4DQU3), TEA_024365 (A0A4V3WJU3)
